arachidonate biosynthesis IV (8-detaturase, lower eukaryotes)

Organism: Kalanchoe laxiflora
Source: KlaxifloraCyc enzyme list, placed on PMN pathways by enzyme name (computationally predicted pathway/genome database)

Identifier: PWY-7601
Pathway class: Arachidonate Biosynthesis
Evidence in the reference record: computational

Summary (from the reference record of this pathway):
Summary from MetaCyc:

General Background

Long-chain polyunsaturated fatty acids (PUFAs) are fatty acid that have 13 or more carbon atoms and contain more than one double bond in their backbone. Mammals require PUFAs, and most can convert certain PUFAs to other forms, but all mammals depend on certain PUFAs in their diet. Those are called essential fatty acids, and are classified as either ω3 or ω6 fatty acids, depending on the distance of the last double bond from the end of the molecule.

PUFAs are not commonly found in higher plants, which typically produce saturated and mono-unsaturated long chain fatty acids as common constituents of their lipids. They are produced by many algae, lower ukaryotes, mosses and ferns, where they are found in all major glycerol lipids and represent major constituents of membranes [PMID 16728405]. They are also produced by some marine bacteria that are adapted to cold temperatures and high pressure.

Arachidonate (arachidonic acid) is a polyunsaturated ω-6 fatty acid with a 20-carbon chain and four cis-double bonds. It is produced de novo at high levels by mosses, by some lower eukaryotes (e.g. Euglena), and by some marine bacteria adapted to low temperatures and high pressures.

About this Pathway

The most common arachidonate synthesis pathway is the 6-desaturase/Δ6-elongase pathway, in which linoleate is first desaturated by a 6-desaturase to yield γ-linolenate, followed by a Δ6-elongation to produce di-homo-γ-linolenate and a second desaturation by a 5-desaturase to form arachidonate (see for example arachidonate biosynthesis I (6-desaturase, lower eukaryotes)). However, some of the organisms that produce arachidonate lack a 6-desaturase and utilize an alternative pathway that includes a Δ9 elongase and an 8-desaturase, as described in this pathway [PMID 10328826].

The Δ8 pathway has been described in the ciliated protozoan Tetrahymena pyriformis [PMID 5961271], in the soil amoebae Acanthamoeba sp. [PMID 4309952], in euglenoid species [PMID 14216427] and in the microalga Rebecca salina [PMID 17291553]. Interestingly, it has also been described in rat and human testis ([PMID 588579, 459715], but not in healthy breast tissue or brain.

See also icosapentaenoate biosynthesis V (8-desaturase, lower eukaryotes).

Reactions in order:
1. malonyl-CoA + linoleoyl-CoA + H+ => (11Z,14Z)-3-oxoicosadienoyl-CoA + CO2 + coenzyme A (EC 2.3.1.199; RXN-16094)
   no enzyme is linked to this step in the database
2. (11Z,14Z)-3-oxoicosadienoyl-CoA + NADPH + H+ => (3R)-hydroxy-(11Z,14Z)-icosa-11,14-dienoyl-CoA + NADP+ (EC 1.1.1.330; RXN-16095)
   no enzyme is linked to this step in the database
3. (3R)-hydroxy-(11Z,14Z)-icosa-11,14-dienoyl-CoA => (2E, 11Z,14Z)-icosa-2,11,14-trienoyl-CoA + H2O (EC 4.2.1.134; RXN-16096)
   no enzyme is linked to this step in the database
4. (2E, 11Z,14Z)-icosa-2,11,14-trienoyl-CoA + NADPH + H+ => (11Z,14Z)-icosa-11,14-dienoyl-CoA + NADP+ (EC 1.3.1.93; RXN-16097)
   no enzyme is linked to this step in the database
5. (11Z,14Z)-icosa-11,14-dienoyl-CoA + a glycerolipid => a [glycerolipid]-(11Z,14Z)-icosa-11,14-dienoate + coenzyme A (EC 2.3.1; RXN-16098)
   no enzyme is linked to this step in the database
6. a [glycerolipid]-(11Z,14Z)-icosa-11,14-dienoate + dioxygen + 2 ferrocytochrome b5 + 2 H+ => a [glycerolipid]-di-homo-γ-linolenate + 2 H2O + 2 ferricytochrome b5 (EC 1.14.19.4; RXN-16099)
   enzyme: icosadienoyl-lipid 8-desaturase, encoded by Kalax.0478s0014
7. a [glycerolipid]-di-homo-γ-linolenate + 2 ferrocytochrome b5 + dioxygen + 2 H+ => a [glycerolipid]-arachidonate + 2 ferricytochrome b5 + 2 H2O (EC 1.14.19.30; RXN-8346)
   no enzyme is linked to this step in the database

Genes (1): Kalax.0478s0014
